Organism: Rubripirellula tenax. Proteins placed by automatic annotation (unreviewed entries).

Sub-pathway: 3-deoxy-D-manno-octulosonate from D-ribulose 5-phosphate
Step 2 of 3: 3-deoxy-8-phosphooctulonate synthase (EC 2.5.1.55). Genes: kdsA (Poly51_52960, A0A5C6EIL3)
  D-arabinose 5-phosphate + phosphoenolpyruvate + H2O = 3-deoxy-alpha-D-manno-2-octulosonate-8-phosphate + phosphate [RHEA:14053]

Pathway: 3-deoxy-D-manno-octulosonate biosynthesis (carbohydrate biosynthesis) in Rubripirellula tenax.
